Organism: Megamonas hypermegale NCTC10570, genome GCF_900187035.1 (Negativicutes); 10 of 16 orthologous groups of one pathway present.

- RsmA, 16S rRNA A1518 and A1519 N6-dimethyltransferase RsmA/KsgA/DIM1 (COG0030; EC 2.1.1.182): CKV65_RS06265 (WP_027890333.1, 286 aa)
- RsmB, 16S rRNA C967 or C1407 C5-methylase, RsmB/RsmF family (COG0144; EC 2.1.1.176): CKV65_RS03945 (WP_027889558.1, 442 aa)
- RsmD, 16S rRNA G966 N2-methylase RsmD (COG0742; EC 2.1.1.171): CKV65_RS01665 (WP_027889171.1, 191 aa)
- RsmE, 16S rRNA U1498 N3-methylase RsmE (COG1385; EC 2.1.1.193): CKV65_RS03045 (WP_027889663.1, 242 aa)
- RsmG, 16S rRNA G527 N7-methylase RsmG (COG0357; EC 2.1.1.170): CKV65_RS09395 (WP_027889073.1, 239 aa)
- RmsH, 16S rRNA C1402 N4-methylase RsmH (COG0275; EC 2.1.1.199): CKV65_RS05530 (WP_027889749.1, 311 aa)
- RsmI, 16S rRNA C1402 (ribose-2'-O) methylase RsmI (COG0313; EC 2.1.1.198): CKV65_RS01250 (WP_036254858.1, 285 aa)
- RimM, 16S rRNA maturation factor RimM (COG0806): CKV65_RS04150 (WP_027890701.1, 169 aa)
- RsuA, 16S rRNA U516 or 23S rRNA U2605 pseudouridylate synthase RsuA (COG1187; EC 5.4.99.19): CKV65_RS03995 (WP_027890464.1, 243 aa)
- YbeY, 16S rRNA maturation RNase YbeY (COG0319): CKV65_RS03095 (WP_027889673.1, 153 aa)
Not found in this genome: RsmC (COG2813), IMP4 (COG2136), Nop10 (COG2260), Tsr3 (COG2042), GAR1 (COG3277), RlmE (COG0293)

Pathway or system: 16S rRNA modification.
